# Lipid metabolism > glycerolipid biosynthesis > cardiolipin > cardiolipin synthase

Organism: Arabidopsis thaliana
Source: MapMan bin assignment (PLAZA 5.0)

Genes assigned to this bin (1):
- CLS (cardiolipin synthase)

Identifier: 5.2.8.1
Parent bin: Lipid metabolism > glycerolipid biosynthesis > cardiolipin
